Sulfur metabolism - Prevotella dentalis
KEGG pathway pdt00920
Organism: Prevotella dentalis (Prokaryotes > Bacteria > Bacteroidota > Prevotella)
Derived from the reference map by orthology, which does not show that the pathway is active here.
Class: Metabolism > Energy metabolism

Sulfur is an essential element for life and the metabolism of organic sulfur compounds plays an important role in the global sulfur cycle. Sulfur occurs in various oxidation states ranging from +6 in sulfate to -2 in sulfide (H2S). Sulfate reduction can occur in both an energy consuming assimilatory pathway and an energy producing dissimilatory pathway. The assimilatory pathway, which is found in a wide range of organisms, produces reduced sulfur compounds for the biosynthesis of S-containing amino acids and does not lead to direct excretion of sulfide. In the dissimilatory pathway, which is restricted to obligatory anaerobic bacterial and archaeal lineages, sulfate (or sulfur) is the terminal electron acceptor of the respiratory chain producing large quantities of inorganic sulfide. Both pathways start from the activation of sulfate by reaction with ATP to form adenylyl sulfate (APS). In the assimilatory pathway APS is converted to 3'-phosphoadenylyl sulfate (PAPS) and then reduced to sulfite, and sulfite is further reduced to sulfide by the assimilatory sulfite reductase. In the dissimilatory pathway APS is directly reduced to sulfite, and sulfite is further reduced to sulfide by the dissimilatory sulfite reductase. The capacity for oxidation of sulfur is quite widespread among bacteria and archaea, comprising phototrophs and chemolithoautotrophs. The SOX (sulfur-oxidation) system is a well-known sulfur oxidation pathway and is found in both photosynthetic and non-photosynthetic sulfur-oxidizing bacteria. Green sulfur bacteria and purple sulfur bacteria carry out anoxygenic photosynthesis with reduced sulfur compounds such as sulfide and elemental sulfur, as well as thiosulfate (in some species with the SOX system), as the electron donor for photoautotrophic growth. In some chemolithoautotrophic sulfur oxidizers (such as Thiobacillus denitrificans), it has been suggested that dissimilatory sulfur reduction enzymes operate in the reverse direction, forming a sulfur oxidation pathway from sulfite to APS and then to sulfate.

Cysteine biosynthesis, serine => cysteine (module M00021, complete in this genome):
1. L-Serine => O-Acetyl-L-serine. L-Serine + Acetyl-CoA <=> O-Acetyl-L-serine + CoA (R00586, EC 2.3.1.30). Catalysed by serine O-acetyltransferase: Prede_1701, Prede_2112, Prede_1100.
2. O-Acetyl-L-serine + Hydrogen sulfide => L-Cysteine. O-Acetyl-L-serine + Hydrogen sulfide <=> L-Cysteine + Acetate (R00897, EC 2.5.1.47). Catalysed by cysteine synthase: Prede_0975.

Further reactions:
- 3'-Phosphoadenylyl sulfate => Adenylyl sulfate. 3'-Phosphoadenylyl sulfate + H2O <=> Adenylyl sulfate + Orthophosphate (R00508, EC 3.1.3.7). Catalysed by bifunctional oligoribonuclease and PAP phosphatase NrnA: Prede_0472.
- L-Homoserine => O-Succinyl-L-homoserine. Succinyl-CoA + L-Homoserine <=> CoA + O-Succinyl-L-homoserine (R01777, EC 2.3.1.46). Catalysed by homoserine O-succinyltransferase/O-acetyltransferase: Prede_2089.

Modules complete in this genome:
- Cysteine biosynthesis, serine => cysteine (M00021)
